Viral life cycle - HIV-1 - Corynebacterium endometrii
KEGG pathway cee03250
Organism: Corynebacterium endometrii (Prokaryotes > Bacteria > Actinomycetota > Corynebacterium)
Projected from a reference pathway through KEGG orthologs, so not all of it need apply to this organism.
Class: Genetic Information Processing > Information processing in viruses

## Genes
ppiA1 (CENDO_00165): Peptidyl-prolyl cis-trans isomerase A [K03767; EC 5.2.1.8]
